# Cellular respiration > oxidative phosphorylation > ATP synthase complex > membrane MF0 subcomplex > subunit g

Organism: Fragaria vesca
Source: MapMan bin assignment (PLAZA 5.0)

Genes assigned to this bin (2):
- FvH4_1g06940
- FvH4_6g33000

Identifier: 2.4.6.1.5
Parent bin: Cellular respiration > oxidative phosphorylation > ATP synthase complex > membrane MF0 subcomplex
